External stimuli response > toxic compounds > arsenic > glutathione-mediated detoxification
Cardamine hirsuta, MapMan bin assignment (PLAZA 5.0)

Identifier: 26.7.2.3
Parent bin: External stimuli response > toxic compounds > arsenic
Child terms with annotated genes: External stimuli response > toxic compounds > arsenic > glutathione-mediated detoxification > phytochelatin synthase (PCS) (3); External stimuli response > toxic compounds > arsenic > glutathione-mediated detoxification > class lambda glutathione S-transferase (3)

External stimuli response > toxic compounds > arsenic > glutathione-mediated detoxification > phytochelatin synthase (PCS) (3):
CARHR003310 CARHR179220 CARHR179210

External stimuli response > toxic compounds > arsenic > glutathione-mediated detoxification > class lambda glutathione S-transferase (3):
CARHR210570, CARHR165060, CARHR210600
